Fatty acid beta-oxidation in Leptospira ellinghausenii

Class: Lipid metabolism. Proteins placed by automatic annotation (unreviewed entries).

Other members. Genes: LPTSP2_02990 (A0A2P2D8V6)
